Tetrahydrofolate biosynthesis in Chroococcidiopsis thermalis PCC 7203

Class: Cofactor biosynthesis. Proteins placed by automatic annotation (unreviewed entries).

Sub-pathway: 2-amino-4-hydroxy-6-hydroxymethyl-7,8-dihydropteridine diphosphate from 7,8-dihydroneopterin triphosphate
Step 3 of 4: dihydroneopterin aldolase (EC 4.1.2.25). Genes: Chro_0581 (K9TTF9)
  7,8-dihydroneopterin = 6-hydroxymethyl-7,8-dihydropterin + glycolaldehyde [RHEA:10540]
Step 4 of 4: 2-amino-4-hydroxy-6-hydroxymethyldihydropteridine diphosphokinase (EC 2.7.6.3). Genes: Chro_0347 (K9TV76)
  6-hydroxymethyl-7,8-dihydropterin + ATP = (7,8-dihydropterin-6-yl)methyl diphosphate + AMP + H(+) [RHEA:11412]

Sub-pathway: 7,8-dihydrofolate from 2-amino-4-hydroxy-6-hydroxymethyl-7,8-dihydropteridine diphosphate and 4-aminobenzoate
Step 1 of 2: dihydropteroate synthase (EC 2.5.1.15). Genes: Chro_2959 (K9U1X1)
  (7,8-dihydropterin-6-yl)methyl diphosphate + 4-aminobenzoate = 7,8-dihydropteroate + diphosphate [RHEA:19949]
